Organism: Pseudoduganella lutea. Proteins placed by automatic annotation (unreviewed entries).

Sub-pathway: D-glyceraldehyde 3-phosphate and glycerone phosphate from D-glucose
Step 2 of 4: glucose-6-phosphate isomerase (EC 5.3.1.9). Genes: pgi (EWM63_19320, A0A4P6L271)
  alpha-D-glucose 6-phosphate = beta-D-fructose 6-phosphate [RHEA:11816]
Step 3 of 4: diphosphate--fructose-6-phosphate 1-phosphotransferase (EC 2.7.1.90). Genes: pfp (EWM63_15725, A0A4P6L0T3)
  beta-D-fructose 6-phosphate + diphosphate = beta-D-fructose 1,6-bisphosphate + phosphate + H(+) [RHEA:13613]
Step 4 of 4: fructose-bisphosphate aldolase (EC 4.1.2.13). Genes: EWM63_15910 (A0A4P6KYK9)
  beta-D-fructose 1,6-bisphosphate = D-glyceraldehyde 3-phosphate + dihydroxyacetone phosphate [RHEA:14729]

Sub-pathway: D-glyceraldehyde 3-phosphate from glycerone phosphate
Step 1 of 1: triose-phosphate isomerase (EC 5.3.1.1). Genes: tpiA (EWM63_21190, A0A4P6L150)
  D-glyceraldehyde 3-phosphate = dihydroxyacetone phosphate [RHEA:18585]

Sub-pathway: pyruvate from D-glyceraldehyde 3-phosphate
Step 2 of 5: phosphoglycerate kinase (EC 2.7.2.3). Genes: pgk (EWM63_15900, A0A4P6KYK1)
  (2R)-3-phosphoglycerate + ATP = (2R)-3-phospho-glyceroyl phosphate + ADP [RHEA:14801]
Step 3 of 5: phosphoglycerate mutase (2,3-diphosphoglycerate-dependent) (EC 5.4.2.11); phosphoglycerate mutase (2,3-diphosphoglycerate-independent) (EC 5.4.2.12). Genes: gpmA (EWM63_11550, A0A4P6KX28)
  (2R)-2-phosphoglycerate = (2R)-3-phosphoglycerate [RHEA:15901]
Step 4 of 5: phosphopyruvate hydratase (EC 4.2.1.11). Genes: eno (EWM63_19750, A0A4P6L0A7)
  (2R)-2-phosphoglycerate = phosphoenolpyruvate + H2O [RHEA:10164]
Step 5 of 5: pyruvate kinase (EC 2.7.1.40). Genes: pyk (EWM63_15905, A0A4P6KZ02), pyk (EWM63_26300, A0A4P6L435), pyk (EWM63_26055, A0A4P6L599)
  pyruvate + ATP = phosphoenolpyruvate + ADP + H(+) [RHEA:18157]

Pathway: glycolysis (carbohydrate degradation) in Pseudoduganella lutea.
